Organism: Chenopodium quinoa
Source: MapMan bin assignment (PLAZA 5.0)

P24 GPI-anchor complex (19):
AUR62005836, AUR62014997, AUR62024486, AUR62025816, AUR62029124, AUR62029534, AUR62032396, AUR62032398, AUR62036475, AUR62042256, LOC110684799, LOC110694512, LOC110706363, LOC110707023, LOC110707318, LOC110712313, LOC110725349, LOC110727309, LOC110738093

Membrane (3):
AUR62017376, AUR62024372, LOC110707216

MapMan bin: Vesicle trafficking > ER export trafficking > protein cargo receptor activities
Identifier: 22.1.2
Parent bin: Vesicle trafficking > ER export trafficking
Child terms with annotated genes: Vesicle trafficking > ER export trafficking > protein cargo receptor activities > P24 GPI-anchor protein cargo receptor complex (19); Vesicle trafficking > ER export trafficking > protein cargo receptor activities > membrane protein cargo receptor (CNIH) (3)
